Pathway: Sphingolipid metabolism - Leptidea sinapis (Wood White)
KEGG pathway lsin00600
Organism: Leptidea sinapis (Wood White) (Eukaryotes > Animals > Insects > Lepidoptera)
The steps and any description are KEGG's general ones. This genome's genes are matched to them by orthology.
Class: Metabolism > Lipid metabolism

[Sphingosine biosynthesis (module M00099, complete in this genome)]
1. Palmitoyl-CoA => 3-Dehydrosphinganine. Palmitoyl-CoA + L-Serine <=> 3-Dehydrosphinganine + CoA + CO2 (R01281, EC 2.3.1.50). Catalysed by serine palmitoyltransferase: Spt-I (126965362), lace (126968694).
2. 3-Dehydrosphinganine => Sphinganine. Sphinganine + NADP+ <=> 3-Dehydrosphinganine + NADPH + H+ (R02978, EC 1.1.1.102). Catalysed by 3-dehydrosphinganine reductase: Kdsr (126968131).
3. Sphinganine => Dihydroceramide. Acyl-CoA + Sphinganine <=> CoA + Dihydroceramide (R06517, EC 2.3.1.291). Catalysed by sphingoid base N-palmitoyltransferase: 126974201, 126974205.
4. Dihydroceramide => N-Acylsphingosine. Dihydroceramide + 2 Ferrocytochrome b5 + Oxygen + 2 H+ <=> N-Acylsphingosine + 2 Ferricytochrome b5 + 2 H2O (R06519, EC 1.14.19.17). Catalysed by sphingolipid 4-desaturase/C4-monooxygenase: ifc (126974734).
5. N-Acylsphingosine => Sphingosine. N-Acylsphingosine + H2O <=> Fatty acid + Sphingosine (R01494, EC 3.5.1.23). Catalysed by alkaline ceramidase: bwa (126966437); neutral ceramidase: 126967959, CDase (126967961).

[Sphingosine degradation (module M00100, complete in this genome)]
1. Sphingosine => Sphingosine 1-phosphate. Sphingosine + ATP <=> Sphingosine 1-phosphate + ADP (R01926, EC 2.7.1.91). Catalysed by sphingosine kinase: 126966497.
2. Sphingosine 1-phosphate => Ethanolamine phosphate. Sphingosine 1-phosphate <=> Ethanolamine phosphate + Hexadecenal (R06516, EC 4.1.2.27). Catalysed by sphinganine-1-phosphate aldolase: Sply (126967172).

[Further reactions]
* N-Acylsphingosine => Glucosylceramide. UDP-glucose + N-Acylsphingosine <=> UDP + Glucosylceramide (R01497, EC 2.4.1.80). Catalysed by ceramide glucosyltransferase: GlcT (126969853).
* Dihydroceramide => Sphinganine. Dihydroceramide + H2O <=> Fatty acid + Sphinganine (R06518, EC 3.5.1.23). Catalysed by neutral ceramidase: 126967959, CDase.
* Sphinganine => Sphinganine 1-phosphate. ATP + Sphinganine <=> ADP + Sphinganine 1-phosphate (R02976, EC 2.7.1.91). Catalysed by sphingosine kinase: 126966497.
* Sphinganine 1-phosphate => Ethanolamine phosphate. Sphinganine 1-phosphate <=> Ethanolamine phosphate + Hexadecanal (R02464, EC 4.1.2.27). Catalysed by sphinganine-1-phosphate aldolase: Sply.
* Sphinganine 1-phosphate => Sphinganine. Sphinganine 1-phosphate + H2O <=> Sphinganine + Orthophosphate (R06520, EC 3.1.3.4). Catalysed by phospholipid phosphatase: 126972092, 126972095, 126972104, 126977994, 126978001, 126978003; sphingosine-1-phosphate phosphatase 1: 126968712.
* Phytoceramide => Phytosphingosine. Phytoceramide + H2O <=> Fatty acid + Phytosphingosine (R06528, EC 3.5.1.23). Catalysed by neutral ceramidase: 126967959, CDase.
* Ceramide 1-phosphate => N-Acylsphingosine. Ceramide 1-phosphate + H2O <=> N-Acylsphingosine + Orthophosphate (R06522, EC 3.1.3.4). Catalysed by phospholipid phosphatase: 126972092, 126972095, 126972104, 126977994, 126978001, 126978003; sphingosine-1-phosphate phosphatase 1: 126968712.
* N-Acylsphingosine => Ceramide phosphoethanolamine. CDP-ethanolamine + N-Acylsphingosine <=> CMP + Ceramide phosphoethanolamine (R01503, EC 2.7.8.48). Catalysed by ceramide phosphoethanolamine synthase: Cpes (126976185).
* Sphingomyelin => N-Acylsphingosine. Sphingomyelin + H2O <=> N-Acylsphingosine + Choline phosphate (R02541, EC 3.1.4.12). Catalysed by sphingomyelin phosphodiesterase: 126966388; sphingomyelin phosphodiesterase 2: nSMase (126970462); sphingomyelin phosphodiesterase 4: 126966920.
* N-Acylsphingosine <=> Sphingomyelin. N-Acylsphingosine + Phosphatidylcholine <=> Sphingomyelin + 1,2-Diacyl-sn-glycerol (R08969, EC 2.7.8.27). Catalysed by sphingomyelin synthase / ceramide phosphoethanolamine synthase / phosphatidylethanolamine phospholipase C: 126975834.
* N-Acylsphingosine => Ceramide phosphoethanolamine. Phosphatidylethanolamine + N-Acylsphingosine <=> Ceramide phosphoethanolamine + 1,2-Diacyl-sn-glycerol (R13541, EC 2.7.8.48). Catalysed by sphingomyelin synthase / ceramide phosphoethanolamine synthase / phosphatidylethanolamine phospholipase C: 126975834; ceramide phosphoethanolamine synthase / phosphatidylethanolamine phospholipase C: 126970525.
* Sphingosine => N-Acylsphingosine. Acyl-CoA + Sphingosine <=> CoA + N-Acylsphingosine (R01496, EC 2.3.1.291). Catalysed by sphingoid base N-palmitoyltransferase: 126974201, 126974205.
* Glucosylceramide => N-Acylsphingosine. Glucosylceramide + H2O <=> D-Glucose + N-Acylsphingosine (R01498, EC 3.2.1.45). Catalysed by glucosylceramidase: 126966747, 126966769, 126966830, 126966844, 126970591; non-lysosomal glucosylceramidase: 126965380.
* Gangliotriaosylceramide-II3 sulfate => Lactosylceramide sulfate. Gangliotriaosylceramide-II3 sulfate + H2O <=> Lactosylceramide sulfate + N-Acetyl-D-galactosamine (R12963, EC 3.2.1.52). Catalysed by hexosaminidase: Hexo1 (126971773), Hexo2 (126972445), 126977952.
* Sphingosine 1-phosphate => Sphingosine. Sphingosine 1-phosphate + H2O <=> Sphingosine + Orthophosphate (R06521, EC 3.1.3.4). Catalysed by phospholipid phosphatase: 126972092, 126972095, 126972104, 126977994, 126978001, 126978003; sphingosine-1-phosphate phosphatase 1: 126968712.
* Globoside => alpha-D-Galactosyl-(1->4)-beta-D-galactosyl-(1->4)-beta-D-glucosyl-(1<->1)-ceramide. alpha-D-Galactosyl-(1->4)-beta-D-galactosyl-(1->4)-beta-D-glucosyl-(1<->1)-ceramide + N-Acetyl-D-galactosamine <=> Globoside + H2O (R04184, EC 3.2.1.52). Catalysed by hexosaminidase: Hexo1, Hexo2, 126977952.
* N-Acetyl-D-galactosaminyl-(N-acetylneuraminyl)-D-galactosyl-D-glucosylceramide => GM3. N-Acetyl-D-galactosaminyl-(N-acetylneuraminyl)-D-galactosyl-D-glucosylceramide + H2O <=> GM3 + N-Acetyl-D-galactosamine (R04586, EC 3.2.1.52). Catalysed by hexosaminidase: Hexo1, Hexo2, 126977952.
* GA2 => Lactosylceramide. GA2 + H2O <=> Lactosylceramide + N-Acetyl-D-galactosamine (R03492, EC 3.2.1.52). Catalysed by hexosaminidase: Hexo1, Hexo2, 126977952.
* D-Glucosylsphingosine => Sphingosine. D-Glucosylsphingosine + H2O <=> D-Glucose + Sphingosine (R13178, EC 3.2.1.45). Catalysed by glucosylceramidase: 126966747, 126966769, 126966830, 126966844, 126970591; non-lysosomal glucosylceramidase: 126965380.

[Other genes on the map]
* Sap-r (126965511): uncharacterized protein LOC126965511 isoform X1 [K12382]

[Modules complete in this genome]
* Sphingosine biosynthesis (M00099)
* Sphingosine degradation (M00100)
* Ceramide biosynthesis (M00094)
